A KEGG organism pathway
Organism: Candidatus Koribacter versatilis (Prokaryotes > Bacteria > Acidobacteriota > Korobacter)
Genes are placed on KEGG's reference pathway by orthology. The organism may not use every step.

Reaction sequence 1
1) UDP-N-acetyl-alpha-D-glucosamine => UDP-N-acetyl-2-amino-2-deoxy-D-glucuronate. UDP-N-acetyl-alpha-D-glucosamine + 2 NAD+ + H2O <=> UDP-N-acetyl-2-amino-2-deoxy-D-glucuronate + 2 NADH + 2 H+ (R00421, EC 1.1.1.136). Catalysed by UDP-N-acetyl-D-glucosamine dehydrogenase: Acid345_2833.
2) UDP-N-acetyl-2-amino-2-deoxy-D-glucuronate => UDP-2-acetamido-2-deoxy-alpha-D-ribo-hex-3-uluronate. UDP-N-acetyl-2-amino-2-deoxy-D-glucuronate + NAD+ <=> UDP-2-acetamido-2-deoxy-alpha-D-ribo-hex-3-uluronate + NADH + H+ (R10140, EC 1.1.1.335). Catalysed by UDP-N-acetyl-2-amino-2-deoxyglucuronate dehydrogenase: Acid345_3316.
3) UDP-2-acetamido-2-deoxy-alpha-D-ribo-hex-3-uluronate => UDP-2-acetamido-3-amino-2,3-dideoxy-alpha-D-glucuronate. UDP-2-acetamido-2-deoxy-alpha-D-ribo-hex-3-uluronate + L-Glutamate <=> UDP-2-acetamido-3-amino-2,3-dideoxy-alpha-D-glucuronate + 2-Oxoglutarate (R10141, EC 2.6.1.98). Catalysed by UDP-2-acetamido-2-deoxy-ribo-hexuluronate aminotransferase: Acid345_3313.
4) UDP-2-acetamido-3-amino-2,3-dideoxy-alpha-D-glucuronate => UDP-2,3-diacetamido-2,3-dideoxy-alpha-D-glucuronate. Acetyl-CoA + UDP-2-acetamido-3-amino-2,3-dideoxy-alpha-D-glucuronate <=> CoA + UDP-2,3-diacetamido-2,3-dideoxy-alpha-D-glucuronate (R10100, EC 2.3.1.201). Catalysed by UDP-2-acetamido-3-amino-2,3-dideoxy-glucuronate N-acetyltransferase: Acid345_3315, Acid345_1080.
5) UDP-2,3-diacetamido-2,3-dideoxy-alpha-D-glucuronate <=> UDP-2,3-diacetamido-2,3-dideoxy-alpha-D-mannuronate (R09600, EC 5.1.3.23). Catalysed by UDP-GlcNAc3NAcA epimerase: Acid345_3306.

Reaction sequence 2
1) GDP-mannose => GDP-4-dehydro-6-deoxy-D-mannose. GDP-mannose <=> GDP-4-dehydro-6-deoxy-D-mannose + H2O (R00888, EC 4.2.1.47). Catalysed by GDPmannose 4,6-dehydratase: Acid345_3814.
2) GDP-4-dehydro-6-deoxy-D-mannose => GDP-L-fucose. GDP-L-fucose + NADP+ <=> GDP-4-dehydro-6-deoxy-D-mannose + NADPH + H+ (R05692, EC 1.1.1.271). Catalysed by GDP-L-fucose synthase: Acid345_3813.

Reaction sequence 3 (genes listed for only part of it)
1) D-Glucose 1-phosphate <=> CDP-glucose. CTP + D-Glucose 1-phosphate <=> Diphosphate + CDP-glucose (R00956, EC 2.7.7.33). Catalysed by glucose-1-phosphate cytidylyltransferase: Acid345_2837.
2) CDP-glucose => CDP-4-dehydro-6-deoxy-D-glucose. CDP-glucose <=> CDP-4-dehydro-6-deoxy-D-glucose + H2O (R02426, EC 4.2.1.45). Catalysed by CDP-glucose 4,6-dehydratase: Acid345_2838.
3) CDP-4-dehydro-6-deoxy-D-glucose => CDP-4-dehydro-3,6-dideoxy-D-glucose. CDP-4-dehydro-3,6-dideoxy-D-glucose + NAD+ + H2O <=> CDP-4-dehydro-6-deoxy-D-glucose + NADH + H+ (R03391, EC 1.17.1.1). Catalysed by CDP-4-dehydro-6-deoxyglucose reductase, E1: Acid345_2839. Alternatively: CDP-4-dehydro-3,6-dideoxy-D-glucose + NADP+ + H2O <=> CDP-4-dehydro-6-deoxy-D-glucose + NADPH + H+ (R03392, EC 1.17.1.1). Catalysed by CDP-4-dehydro-6-deoxyglucose reductase, E1: Acid345_2839.
4) CDP-4-dehydro-3,6-dideoxy-D-glucose => CDP-3,6-dideoxy-D-glucose. Reaction R04265. No gene is listed for this step.
5) CDP-3,6-dideoxy-D-glucose <=> CDP-3,6-dideoxy-D-mannose (R04266, EC 5.1.3.10). Catalysed by CDP-paratose 2-epimerase: Acid345_3495.

Reaction sequence 4 (genes listed for only part of it)
1) D-Glucose 1-phosphate => dTDP-glucose. dTTP + D-Glucose 1-phosphate <=> Diphosphate + dTDP-glucose (R02328, EC 2.7.7.24). Catalysed by glucose-1-phosphate thymidylyltransferase: Acid345_0305.
2) dTDP-glucose => dTDP-4-oxo-6-deoxy-D-glucose. dTDP-glucose <=> dTDP-4-oxo-6-deoxy-D-glucose + H2O (R06513, EC 4.2.1.46). Catalysed by dTDP-glucose 4,6-dehydratase: Acid345_2840, Acid345_3805.
3) dTDP-4-oxo-6-deoxy-D-glucose => dTDP-4-dehydro-beta-L-rhamnose. Reaction R06514. No gene is listed for this step.
4) dTDP-4-dehydro-beta-L-rhamnose => dTDP-L-rhamnose. Reaction R02777. No gene is listed for this step.

Further reactions
  UDP-glucose => UDP-glucuronate. UDP-glucose + H2O + 2 NAD+ <=> UDP-glucuronate + 2 NADH + 2 H+ (R00286, EC 1.1.1.22). Catalysed by UDPglucose 6-dehydrogenase: Acid345_3497, Acid345_3806, Acid345_0302.
  N-Acetyl-D-mannosamine 6-phosphate <=> N-Acetylneuraminate 9-phosphate. N-Acetylneuraminate 9-phosphate + Orthophosphate <=> N-Acetyl-D-mannosamine 6-phosphate + Phosphoenolpyruvate + H2O (R04435, EC 2.5.1.56). Catalysed by N-acetylneuraminate synthase: Acid345_2841.
  N-Acetyl-D-mannosamine => N-Acetylneuraminate. N-Acetylneuraminate + Orthophosphate <=> N-Acetyl-D-mannosamine + Phosphoenolpyruvate + H2O (R01804, EC 2.5.1.56). Catalysed by N-acetylneuraminate synthase: Acid345_2841.
  UDP-N-acetyl-alpha-D-glucosamine <=> UDP-N-acetyl-D-mannosamine (R00420, EC 5.1.3.14). Catalysed by UDP-N-acetylglucosamine 2-epimerase (non-hydrolysing): Acid345_1025.
  D-Mannose 1-phosphate <=> GDP-mannose. GTP + D-Mannose 1-phosphate <=> Diphosphate + GDP-mannose (R00885, EC 2.7.7.13). Catalysed by mannose-1-phosphate guanylyltransferase: Acid345_0570.
  D-Glucose 1-phosphate <=> UDP-glucose. UTP + D-Glucose 1-phosphate <=> Diphosphate + UDP-glucose (R00289, EC 2.7.7.9). Catalysed by UTP--glucose-1-phosphate uridylyltransferase: Acid345_4550.
  N-Acetyl-alpha-D-glucosamine 1-phosphate => UDP-N-acetyl-alpha-D-glucosamine. UTP + N-Acetyl-alpha-D-glucosamine 1-phosphate <=> Diphosphate + UDP-N-acetyl-alpha-D-glucosamine (R00416, EC 2.7.7.23). Catalysed by bifunctional UDP-N-acetylglucosamine pyrophosphorylase / glucosamine-1-phosphate N-acetyltransferase: Acid345_1714.

Other genes on the map
  Acid345_3097: NAD-dependent epimerase/dehydratase [K01784; EC 5.1.3.2]
  Acid345_1702: UDP-galactose 4-epimerase [K01784; EC 5.1.3.2]
  Acid345_3613: NAD-dependent epimerase/dehydratase [K01784; EC 5.1.3.2]
  Acid345_2247: NAD-dependent epimerase/dehydratase [K01784; EC 5.1.3.2]
  Acid345_0569: mannose-6-phosphate isomerase, type 1 [K01809; EC 5.3.1.8]

The pathway described above: O-Antigen nucleotide sugar biosynthesis - Candidatus Koribacter versatilis
KEGG pathway aba00541
Class: Metabolism > Glycan biosynthesis and metabolism

Modules complete in this genome
  CMP-KDO biosynthesis, ribulose-5P => CMP-KDO (M00063)
  ADP-LDmanHep biosynthesis, sedoheptulose-7P => ADP-LDmanHep (M00064)
  GDP-L-Fuc biosynthesis, GDP-Man => GDP-L-Fuc (M01016)
  UDP-ManNAc3NAcA biosynthesis, UDP-GlcNAc => UDP-ManNAc3NAcA (M01035)
